Phylloquinone biosynthesis in Dendronalium phyllosphericum CENA369

Class: Cofactor biosynthesis. Proteins placed by automatic annotation (unreviewed entries).

Member: o-succinylbenzoate synthase (EC 4.2.1.113). Genes: menC (I8752_21665, A0A8J7I7B8)
  (1R,6R)-6-hydroxy-2-succinyl-cyclohexa-2,4-diene-1-carboxylate = 2-succinylbenzoate + H2O [RHEA:10196]
Member: 2-succinyl-5-enolpyruvyl-6-hydroxy-3-cyclohexene-1-carboxylic-acid synthase (EC 2.2.1.9). Genes: menD (I8752_01775, A0A8J7I2L8)
  isochorismate + 2-oxoglutarate + H(+) = 5-enolpyruvoyl-6-hydroxy-2-succinyl-cyclohex-3-ene-1-carboxylate + CO2 [RHEA:25593]
Member: 2-succinyl-6-hydroxy-2,4-cyclohexadiene-1-carboxylate synthase (EC 4.2.99.20). Genes: menH (I8752_24770, A0A8J7IDK7)
  5-enolpyruvoyl-6-hydroxy-2-succinyl-cyclohex-3-ene-1-carboxylate = (1R,6R)-6-hydroxy-2-succinyl-cyclohexa-2,4-diene-1-carboxylate + pyruvate [RHEA:25597]
Member: 1,4-dihydroxy-2-naphthoyl-CoA hydrolase (EC 3.1.2.28). Genes: I8752_21710 (A0A8J7LFU3)
  1,4-dihydroxy-2-naphthoyl-CoA + H2O = 1,4-dihydroxy-2-naphthoate + CoA + H(+) [RHEA:26309]
Member: 1,4-dihydroxy-2-naphthoyl-CoA synthase (EC 4.1.3.36). Genes: menB (I8752_01785, A0A8J7I1G7)
  2-succinylbenzoyl-CoA + H(+) = 1,4-dihydroxy-2-naphthoyl-CoA + H2O [RHEA:26562]
Member: demethylphylloquinol methyltransferase (EC 2.1.1.329). Genes: ubiE (I8752_28150, A0A8J7I756)
  demethylphylloquinol + S-adenosyl-L-methionine = phylloquinol + S-adenosyl-L-homocysteine + H(+) [RHEA:40551]
Member: 2-carboxy-1,4-naphthoquinone phytyltransferase (EC 2.5.1.130). Genes: menA (I8752_21660, A0A8J7IE78)
  2-carboxy-1,4-naphthoquinone + phytyl diphosphate + H(+) = demethylphylloquinone + CO2 + diphosphate [RHEA:47740]
